Pathway: O-Antigen nucleotide sugar biosynthesis - Herbaspirillum seropedicae SmR1
KEGG pathway hse00541
Organism: Herbaspirillum seropedicae SmR1 (Prokaryotes > Bacteria > Betaproteobacteria > Herbaspirillum)
Derived from the reference map by orthology, which does not show that the pathway is active here.
Class: Metabolism > Glycan biosynthesis and metabolism

UDP-GalNAcA biosynthesis, UDP-GlcNAc => UDP-GalNAcA (module M01036, complete in this genome):
1. UDP-N-acetyl-alpha-D-glucosamine => UDP-N-acetyl-2-amino-2-deoxy-D-glucuronate. UDP-N-acetyl-alpha-D-glucosamine + 2 NAD+ + H2O <=> UDP-N-acetyl-2-amino-2-deoxy-D-glucuronate + 2 NADH + 2 H+ (R00421, EC 1.1.1.136). Catalysed by UDP-N-acetyl-D-glucosamine/UDP-N-acetyl-D-galactosamine dehydrogenase: wecC (Hsero_4193), wecC (Hsero_2736).
2. UDP-N-acetyl-2-amino-2-deoxy-D-glucuronate <=> UDP-N-acetyl-D-galactosaminuronic acid (R08706, EC 5.1.3.45). Catalysed by UDP-N-acetylglucosamine/UDP-N-acetyl-alpha-D-glucosaminouronate 4-epimerase: galE (Hsero_4194), galE (Hsero_2737).
3. From the substrate of step 1: UDP-N-acetyl-alpha-D-glucosamine <=> UDP-N-acetyl-D-galactosamine (R00418, EC 5.1.3.7). Catalysed by UDP-N-acetylglucosamine/UDP-N-acetyl-alpha-D-glucosaminouronate 4-epimerase: galE.
4. UDP-N-acetyl-D-galactosamine => UDP-N-acetyl-D-galactosaminuronic acid. UDP-N-acetyl-D-galactosamine + 2 NAD+ + H2O <=> UDP-N-acetyl-D-galactosaminuronic acid + 2 NADH + 2 H+ (R06894, EC 1.1.1.-). Catalysed by UDP-N-acetyl-D-glucosamine/UDP-N-acetyl-D-galactosamine dehydrogenase: wecC.

UDP-QuiNAc biosynthesis, UDP-GlcNAc => UDP-QuiNAc (module M01009, complete in this genome):
1. UDP-N-acetyl-alpha-D-glucosamine => UDP-2-acetamido-4-dehydro-2,6-dideoxyglucose. UDP-N-acetyl-alpha-D-glucosamine <=> UDP-2-acetamido-4-dehydro-2,6-dideoxyglucose + H2O (R10266, EC 4.2.1.135). Catalysed by UDP-N-acetylglucosamine 4,6-dehydratase: capD (Hsero_4222).
2. UDP-2-acetamido-4-dehydro-2,6-dideoxyglucose => UDP-2-acetamido-2,6-dideoxy-alpha-D-glucose. UDP-2-acetamido-4-dehydro-2,6-dideoxyglucose + NADPH + H+ <=> UDP-2-acetamido-2,6-dideoxy-alpha-D-glucose + NADP+ (R12556, EC 1.1.1.426). Catalysed by UDP-N-acetyl-alpha-D-quinovosamine dehydrogenase: galE (Hsero_0476). Alternatively: UDP-2-acetamido-4-dehydro-2,6-dideoxyglucose + NADH + H+ <=> UDP-2-acetamido-2,6-dideoxy-alpha-D-glucose + NAD+ (R12760, EC 1.1.1.426). Catalysed by UDP-N-acetyl-alpha-D-quinovosamine dehydrogenase: galE.

UDP-ManNAc3NAcA biosynthesis, UDP-GlcNAc => UDP-ManNAc3NAcA (module M01035, partly present):
1. UDP-N-acetyl-alpha-D-glucosamine => UDP-N-acetyl-2-amino-2-deoxy-D-glucuronate. Reaction R00421 (wecC), as in step 1 of module M01036.
2. UDP-N-acetyl-2-amino-2-deoxy-D-glucuronate => UDP-2-acetamido-2-deoxy-alpha-D-ribo-hex-3-uluronate. UDP-N-acetyl-2-amino-2-deoxy-D-glucuronate + NAD+ <=> UDP-2-acetamido-2-deoxy-alpha-D-ribo-hex-3-uluronate + NADH + H+ (R10140, EC 1.1.1.335). Catalysed by UDP-N-acetyl-2-amino-2-deoxyglucuronate dehydrogenase: Hsero_4195.
3. UDP-2-acetamido-2-deoxy-alpha-D-ribo-hex-3-uluronate => UDP-2-acetamido-3-amino-2,3-dideoxy-alpha-D-glucuronate. UDP-2-acetamido-2-deoxy-alpha-D-ribo-hex-3-uluronate + L-Glutamate <=> UDP-2-acetamido-3-amino-2,3-dideoxy-alpha-D-glucuronate + 2-Oxoglutarate (R10141, EC 2.6.1.98). Catalysed by UDP-2-acetamido-2-deoxy-ribo-hexuluronate aminotransferase: wecE (Hsero_4197).
4. UDP-2-acetamido-3-amino-2,3-dideoxy-alpha-D-glucuronate => UDP-2,3-diacetamido-2,3-dideoxy-alpha-D-glucuronate. Acetyl-CoA + UDP-2-acetamido-3-amino-2,3-dideoxy-alpha-D-glucuronate <=> CoA + UDP-2,3-diacetamido-2,3-dideoxy-alpha-D-glucuronate (R10100, EC 2.3.1.201). Catalysed by UDP-2-acetamido-3-amino-2,3-dideoxy-glucuronate N-acetyltransferase: Hsero_4196.
5. UDP-2,3-diacetamido-2,3-dideoxy-alpha-D-glucuronate => UDP-2,3-diacetamido-2,3-dideoxy-alpha-D-mannuronate. Reaction R09600. No gene is listed for this step.

dTDP-L-Rha biosynthesis, Glc-1P => dTDP-L-Rha (module M00793, partly present):
1. D-Glucose 1-phosphate => dTDP-glucose. Reaction R02328. No gene is listed for this step.
2. dTDP-glucose => dTDP-4-oxo-6-deoxy-D-glucose. dTDP-glucose <=> dTDP-4-oxo-6-deoxy-D-glucose + H2O (R06513, EC 4.2.1.46). Catalysed by dTDP-glucose 4,6-dehydratase: rfbB (Hsero_4410).
3. dTDP-4-oxo-6-deoxy-D-glucose <=> dTDP-4-dehydro-beta-L-rhamnose (R06514, EC 5.1.3.13). Catalysed by dTDP-4-dehydrorhamnose 3,5-epimerase: rfbC (Hsero_4411).
4. dTDP-4-dehydro-beta-L-rhamnose => dTDP-L-rhamnose. dTDP-L-rhamnose + NADP+ <=> dTDP-4-dehydro-beta-L-rhamnose + NADPH + H+ (R02777, EC 1.1.1.133). Catalysed by dTDP-4-dehydrorhamnose reductase: Hsero_4372, rfbD (Hsero_4218).

UDP-L-FucNAc biosynthesis, UDP-GlcNAc => UDP-L-FucNAc (module M00923, partly present):
1. UDP-N-acetyl-alpha-D-glucosamine => UDP-2-acetamido-2,6-dideoxy-beta-L-arabino-hexos-4-ulose. UDP-N-acetyl-alpha-D-glucosamine <=> UDP-2-acetamido-2,6-dideoxy-beta-L-arabino-hexos-4-ulose + H2O (R09697, EC 4.2.1.115). Catalysed by UDP-N-acetylglucosamine 4,6-dehydratase: galT (Hsero_4219).
2. UDP-2-acetamido-2,6-dideoxy-beta-L-arabino-hexos-4-ulose => UDP-2-acetamido-2,6-dideoxy-beta-L-lyxo-4-hexulose. Reaction R12553. No gene is listed for this step.
3. UDP-2-acetamido-2,6-dideoxy-beta-L-lyxo-4-hexulose => UDP-2-acetamido-2,6-dideoxy-beta-L-talose. Reaction R12552. No gene is listed for this step.
4. UDP-2-acetamido-2,6-dideoxy-beta-L-talose <=> UDP-N-acetyl-beta-L-fucosamine (R10676, EC 5.1.3.28). Catalysed by UDP-N-acetyl-L-fucosamine synthase: wecB (Hsero_4220).

Further reactions:
UDP-glucose => UDP-glucuronate. UDP-glucose + H2O + 2 NAD+ <=> UDP-glucuronate + 2 NADH + 2 H+ (R00286, EC 1.1.1.22). Catalysed by UDPglucose 6-dehydrogenase: ugd (Hsero_2003), ugdH (Hsero_3685).
CDP-glucose => CDP-4-dehydro-6-deoxy-D-glucose. CDP-glucose <=> CDP-4-dehydro-6-deoxy-D-glucose + H2O (R02426, EC 4.2.1.45). Catalysed by CDP-glucose 4,6-dehydratase: rfbG (Hsero_4408).
CDP-4-dehydro-6-deoxy-D-glucose => CDP-4-dehydro-3,6-dideoxy-D-glucose. CDP-4-dehydro-3,6-dideoxy-D-glucose + NAD+ + H2O <=> CDP-4-dehydro-6-deoxy-D-glucose + NADH + H+ (R03391, EC 1.17.1.1). Catalysed by CDP-4-dehydro-6-deoxyglucose reductase, E3: Hsero_3326.
CDP-4-dehydro-6-deoxy-D-glucose => CDP-4-dehydro-3,6-dideoxy-D-glucose. CDP-4-dehydro-3,6-dideoxy-D-glucose + NADP+ + H2O <=> CDP-4-dehydro-6-deoxy-D-glucose + NADPH + H+ (R03392, EC 1.17.1.1). Catalysed by CDP-4-dehydro-6-deoxyglucose reductase, E3: Hsero_3326.
GDP-4-dehydro-6-deoxy-D-mannose => GDP-4-amino-4,6-dideoxy-alpha-D-mannose. GDP-4-amino-4,6-dideoxy-alpha-D-mannose + 2-Oxoglutarate <=> GDP-4-dehydro-6-deoxy-D-mannose + L-Glutamate (R10460, EC 2.6.1.102). Catalysed by perosamine synthetase: Hsero_2860, Hsero_4199.
GDP-4-dehydro-6-deoxy-D-mannose => GDP-L-fucose. GDP-L-fucose + NADP+ <=> GDP-4-dehydro-6-deoxy-D-mannose + NADPH + H+ (R05692, EC 1.1.1.271). Catalysed by GDP-L-fucose synthase: wcaG (Hsero_4414).
UDP-N-acetyl-alpha-D-glucosamine <=> UDP-N-acetyl-D-mannosamine (R00420, EC 5.1.3.14). Catalysed by UDP-N-acetylglucosamine 2-epimerase (non-hydrolysing): wecB (Hsero_2743).
D-Mannose 1-phosphate <=> GDP-mannose. GTP + D-Mannose 1-phosphate <=> Diphosphate + GDP-mannose (R00885, EC 2.7.7.13). Catalysed by mannose-1-phosphate guanylyltransferase / mannose-6-phosphate isomerase: epsQ (Hsero_2001).
D-Glucose 1-phosphate <=> UDP-glucose. UTP + D-Glucose 1-phosphate <=> Diphosphate + UDP-glucose (R00289, EC 2.7.7.9). Catalysed by UTP--glucose-1-phosphate uridylyltransferase: galU (Hsero_2168), galU (Hsero_2666).
N-Acetyl-alpha-D-glucosamine 1-phosphate => UDP-N-acetyl-alpha-D-glucosamine. UTP + N-Acetyl-alpha-D-glucosamine 1-phosphate <=> Diphosphate + UDP-N-acetyl-alpha-D-glucosamine (R00416, EC 2.7.7.23). Catalysed by bifunctional UDP-N-acetylglucosamine pyrophosphorylase / glucosamine-1-phosphate N-acetyltransferase: glmU (Hsero_4423).

Other genes on the map:
galE (Hsero_2010): UDP-glucose 4-epimerase protein [K01784; EC 5.1.3.2]
galE (Hsero_4409): UDP-glucose 4-epimerase protein [K01784; EC 5.1.3.2]
Hsero_4198: NAD_dependent epimerase/dehydratase protein [K01784; EC 5.1.3.2]

Modules complete in this genome:
CMP-KDO biosynthesis, ribulose-5P => CMP-KDO (M00063)
GDP-DDmanHep biosynthesis, sedoheptulose-7P => GDP-DDmanHep (M01028)
UDP-GalNAcA biosynthesis, UDP-GlcNAc => UDP-GalNAcA (M01036)
UDP-QuiNAc biosynthesis, UDP-GlcNAc => UDP-QuiNAc (M01009)
